Nucleotide metabolism > purines > ribonucleotide (RN) anabolism > adenylosuccinate lyase
Trochodendron aralioides, MapMan bin assignment (PLAZA 5.0)

Identifier: 6.1.1.8
Parent bin: Nucleotide metabolism > purines > ribonucleotide (RN) anabolism

Genes assigned to this bin (1):
- TAR369G0547
